Xylan degradation in Fonsecaea pedrosoi CBS 271.37

Class: Glycan degradation. Proteins placed by automatic annotation (unreviewed entries).

Other members. Genes: Z517_00116 (A0A0D2GUQ9)
